EMBL GEMs Brucella melitensis bv 1 str 16M: Nucleotides and nucleic acids
Organism: Brucella melitensis bv 1 str 16M
4 reactions and 5 genes.
The model file names no subsystems; reactions are grouped by the subsystem or pathway that their identifiers have in BiGG, VMH, KEGG or MetaCyc, so a group may be only a fragment of its pathway.

1. Deoxycytidine kinase, EC 2.7.1.145, 2.7.1.213, 2.7.1.74
   ATP + Deoxycytidine → ADP + DCMP + H+  (cytosol)

2. Phosphoribosylformylglycinamidine synthase, EC 6.3.5.3
   ATP + N2-Formyl-N1-(5-phospho-D-ribosyl)glycinamide + L-Glutamine + H2O → ADP + 2-(Formamido)-N1-(5-phospho-D-ribosyl)acetamidine + L-Glutamate + 2 H+ + Phosphate  (cytosol)
   Genes: WP_002963972.1 and WP_002963973.1 and WP_002966777.1

3. Phosphoribosylaminoimidazole synthetase, EC 6.3.3.1
   ATP + 2-(Formamido)-N1-(5-phospho-D-ribosyl)acetamidine → ADP + 5-amino-1-(5-phospho-D-ribosyl)imidazole + H+ + Phosphate  (cytosol)
   Genes: WP_004683486.1

4. Uricase, EC 1.7.3.3
   2 H2O + O2 + Urate → Allantoin + CO2 + Hydrogen peroxide  (cytosol)
   Genes: WP_002966708.1

Genes: WP_004683486.1, WP_002963972.1, WP_002963973.1, WP_002966777.1, WP_002966708.1